Phosphatidylcholine biosynthesis in Fusarium longipes

Class: Phospholipid metabolism. Proteins placed by automatic annotation (unreviewed entries).

Member: phosphatidylethanolamine N-methyltransferase (EC 2.1.1.17). Genes: FLONG3_4352 (A0A395SZ83)
  a 1,2-diacyl-sn-glycero-3-phosphoethanolamine + S-adenosyl-L-methionine = a 1,2-diacyl-sn-glycero-3-phospho-N-methylethanolamine + S-adenosyl-L-homocysteine + H(+) [RHEA:11164]
Member: phosphatidyl-N-methylethanolamine N-methyltransferase (EC 2.1.1.71). Genes: FLONG3_11391 (A0A395RFG7)
  a 1,2-diacyl-sn-glycero-3-phospho-N-methylethanolamine + S-adenosyl-L-methionine = a 1,2-diacyl-sn-glycero-3-phospho-N,N-dimethylethanolamine + S-adenosyl-L-homocysteine + H(+) [RHEA:32735]
  a 1,2-diacyl-sn-glycero-3-phospho-N,N-dimethylethanolamine + S-adenosyl-L-methionine = a 1,2-diacyl-sn-glycero-3-phosphocholine + S-adenosyl-L-homocysteine + H(+) [RHEA:32739]
